# Mitophagy - animal - Zeus faber (John dory)
KEGG pathway zfa04137
Organism: Zeus faber (John dory) (Eukaryotes > Animals > Fishes > Zeiformes)
Derived from the reference map by orthology, which does not show that the pathway is active here.
Only part of this genome's gene assignments is listed here.
Class: Cellular Processes > Transport and catabolism

Interactions and regulation (reference wiring, genes placed by orthology)
  LOC307227972 activates the complex of rps27a + mfn1a/mfn1b/fkbp8 by ubiquitination.
  traf2b/LOC307232232/LOC307243251 activates the complex of rps27a + mfn1a/mfn1b/fkbp8 by ubiquitination.
  bcl2l1 inhibits pgam5.
  bnip4/LOC307243178 binds gabarapl2 group (gabarapl2, LOC307227658, LOC307234100, LOC307246884).
  eif2ak3 activates eif2s1b by phosphorylation.
  rras2/rras indirectly activates hif1aa.
  hif1aa induces expression of bnip4/LOC307243178.
  fkbp8 binds gabarapl2 group.
  nlrx1 binds gabarapl2 group.
  mtx3/mtx1a/mtx2 binds gabarapl2 group.
  rabgef1l/rabgef1/LOC307232247 activates rab5ab/rab5aa/rab5b.

Genes
  rps27a (307242359): ubiquitin-small subunit ribosomal protein S27Ae [K02977]
  LOC307233820 (307233820): casein kinase II subunit beta [K03115]
  csnk2b (307239868): casein kinase II subunit beta [K03115]
  LOC307232232 (307232232): TNF receptor-associated factor 2 [K03173; EC 2.3.2.27]
  traf2b (307243241): TNF receptor-associated factor 2 [K03173; EC 2.3.2.27]
  LOC307243251 (307243251): TNF receptor-associated factor 2 [K03173; EC 2.3.2.27]
  eif2s1b (307245552): translation initiation factor 2 subunit 1 [K03237]
  mapk9 (307236288): mitogen-activated protein kinase 8/9/10 (c-Jun N-terminal kinase) [K04440; EC 2.7.11.24]
  mapk8a (307242648): mitogen-activated protein kinase 8/9/10 (c-Jun N-terminal kinase) [K04440; EC 2.7.11.24]
  mapk10 (307242851): mitogen-activated protein kinase 8/9/10 (c-Jun N-terminal kinase) [K04440; EC 2.7.11.24]
  mapk8b (307245725): mitogen-activated protein kinase 8/9/10 (c-Jun N-terminal kinase) [K04440; EC 2.7.11.24]
  bcl2l1 (307241459): Bcl-2-like 1 (apoptosis regulator Bcl-X) [K04570]
  rras2 (307227644): Ras-related protein R-Ras2 [K07830]
  rras (307236623): Ras-related protein R-Ras2 [K07830]
  rab5ab (307234111): Ras-related protein Rab-5A [K07887]
  rab5aa (307243661): Ras-related protein Rab-5A [K07887]
  rab5b (307244460): Ras-related protein Rab-5B [K07888]
  hif1aa (307239108): hypoxia-inducible factor 1 alpha [K08268]
  becn1 (307245887): beclin [K08334]
  LOC307227658 (307227658): GABA(A) receptor-associated protein [K08341]
  gabarapl2 (307231129): GABA(A) receptor-associated protein [K08341]
  LOC307234100 (307234100): GABA(A) receptor-associated protein [K08341]
  LOC307246884 (307246884): GABA(A) receptor-associated protein [K08341]
  eif2ak3 (307239453): eukaryotic translation initiation factor 2-alpha kinase 3 [K08860; EC 2.7.11.1]
  mitfa (307230790): microphthalmia-associated transcription factor [K09455]
  LOC307240987 (307240987): microphthalmia-associated transcription factor [K09455]
  fkbp8 (307231434): FK506-binding protein 8 [K09574; EC 5.2.1.8]
  LOC307227972 (307227972): E3 ubiquitin-protein ligase AMFR [K10636; EC 2.3.2.36]
  usp8 (307228270): ubiquitin carboxyl-terminal hydrolase 8 [K11839; EC 3.4.19.12]
  nlrx1 (307235068): NLR family member X1 [K12653]
  LOC307229782 (307229782): transitional endoplasmic reticulum ATPase [K13525]
  vcp (307233212): transitional endoplasmic reticulum ATPase [K13525]
  bnip4 (307241970): BCL2/adenovirus E1B 19 kDa protein-interacting protein 3 [K15464]
  LOC307243178 (307243178): BCL2/adenovirus E1B 19 kDa protein-interacting protein 3 [K15464]
  pgam5 (307232689): serine/threonine-protein phosphatase PGAM5 [K15637; EC 3.1.3.16]
  mtx3 (307233327): metaxin [K17776]
  mtx1a (307234376): metaxin [K17776]
  mtx2 (307242484): metaxin [K17776]
  atg9b (307237620): autophagy-related protein 9 [K17907]
  atg9a (307239553): autophagy-related protein 9 [K17907]
  LOC307232247 (307232247): Rab5 GDP/GTP exchange factor [K20131]
  rabgef1l (307234922): Rab5 GDP/GTP exchange factor [K20131]
  rabgef1 (307239620): Rab5 GDP/GTP exchange factor [K20131]
  mon1a (307229977): vacuolar fusion protein MON1 [K20195]
  mon1bb (307230115): vacuolar fusion protein MON1 [K20195]
  mfn1a (307237600): mitofusin 1 [K21356; EC 3.6.5.-]
  mfn1b (307241140): mitofusin 1 [K21356; EC 3.6.5.-]
  ccz1 (307246128): vacuolar fusion protein CCZ1, animal type [K27045]
